Organism: Beta vulgaris subsp. vulgaris
Source: MapMan bin assignment (MapMan store resource 534)

Genes assigned to this bin (1):
- bv9_214540_wzio

MapMan bin: Nucleotide metabolism > purines > ribonucleotide (RN) anabolism > succino-aminoimidazole-carboximide RN synthetase (PUR7)
Identifier: 6.1.1.7
Parent bin: Nucleotide metabolism > purines > ribonucleotide (RN) anabolism
